# Protein biosynthesis > aminoacyl-tRNA synthetase activities > glutamate-tRNA ligase

Organism: Solanum lycopersicum
Source: MapMan bin assignment (MapMan store resource 539)

Genes assigned to this bin (2):
- LOC101259201 (glutamate--tRNA ligase, chloroplastic/mitochondrial)
- LOC101244420 (glutamate--tRNA ligase, cytoplasmic)

Identifier: 17.2.7
Parent bin: Protein biosynthesis > aminoacyl-tRNA synthetase activities
